maker-scaffold20977-augustus-gene-0.2 targets
Castanea mollissima, PlantRegMap

Genes with the motif in their promoter (1473):
g51075, augustus_masked-scaffold01833-abinit-gene-0.1, g37716, maker-scaffold09547-snap-gene-0.12, g75593, g5498, g2675, g61181, g37369, g40482, g37255, g2084, g42325, g33241, g43891, g43336, augustus_masked-scaffold05973-abinit-gene-0.0, augustus_masked-scaffold07020-abinit-gene-0.1, maker-scaffold02259-snap-gene-0.21, maker-scaffold00303-snap-gene-0.53, g19401, maker-scaffold03217-augustus-gene-0.14, g24898, g14314, g8604,
augustus_masked-scaffold00494-abinit-gene-0.12, g78450, g17397, g2957, g18978, g4648, g2603, g37697, g19658, g77220, g38696, g69335, maker-scaffold01883-augustus-gene-0.31, maker-scaffold01789-snap-gene-0.37, g48194, maker-scaffold04745-augustus-gene-0.12, g16990, maker-scaffold04743-snap-gene-0.16, g30896, g47178, g64692, augustus_masked-scaffold11234-abinit-gene-0.4, augustus_masked-scaffold07272-abinit-gene-0.4, g55191, g59143,
maker-scaffold09261-snap-gene-0.19, g9352, g71872, g33007, g71464, augustus_masked-scaffold04021-abinit-gene-0.3, g79508, g53314, snap_masked-scaffold07973-abinit-gene-0.11, augustus_masked-scaffold16980-abinit-gene-0.1, g51076, g41104, g11416, g31707, g42995, maker-scaffold05445-snap-gene-0.22, g21214, g44230, maker-scaffold00186-snap-gene-0.41, g29290, snap_masked-scaffold06349-abinit-gene-0.10, maker-scaffold00861-snap-gene-0.27, g15512, g18619, g70255,
g41035, g37129, augustus_masked-scaffold26601-abinit-gene-0.0, g14618, g1236, maker-scaffold07010-augustus-gene-0.15, g57181, g52339, augustus_masked-scaffold19545-abinit-gene-0.0, g52158, g49, g4330, g9653, snap_masked-scaffold06151-abinit-gene-0.6, g63377, g28447, g46289, g44184, g37183, g77803, g47963, g45815, g13122, maker-scaffold00158-augustus-gene-1.42, g12231,
g57548, augustus_masked-scaffold22910-abinit-gene-0.0, g39526, maker-scaffold03008-augustus-gene-0.21, g33492, g18332, g19215, augustus_masked-scaffold05131-abinit-gene-0.1, snap_masked-scaffold33212-abinit-gene-0.2, g7974, maker-scaffold08588-augustus-gene-0.18, augustus_masked-scaffold19697-abinit-gene-0.0, g39725, g62234, g65595, g31581, g3056, g64448, g50335, g45146, g74958, augustus_masked-scaffold01857-abinit-gene-0.2, g54631, g78610, g71922,
augustus_masked-scaffold11559-abinit-gene-0.0, g60514, maker-scaffold00622-snap-gene-0.55, g39372, augustus_masked-scaffold03489-abinit-gene-0.1, g4050, g55728, g52998, g33569, snap_masked-scaffold36972-abinit-gene-0.1, g24127, g64558, maker-scaffold02829-snap-gene-0.27, g29748, maker-scaffold32348-snap-gene-0.2, g34041, g18871, g74315, g11366, maker-scaffold14544-augustus-gene-0.5, g47860, g20446, g16784, maker-scaffold02535-snap-gene-0.27, augustus_masked-scaffold02684-abinit-gene-0.6,
augustus_masked-scaffold02499-abinit-gene-0.12, maker-scaffold38442-augustus-gene-0.2, maker-scaffold11651-snap-gene-0.9, g32983, g12176, g78708, g36423, g26976, g47032, g66037, g11300, maker-scaffold05426-augustus-gene-0.8, g30670, g48182, g54219, maker-scaffold05042-augustus-gene-0.7, g42019, augustus_masked-scaffold14716-abinit-gene-0.1, g30753, g26372, g20685, maker-scaffold01404-snap-gene-0.44, g1155, g35491, maker-scaffold03908-augustus-gene-0.19,
augustus_masked-scaffold32568-abinit-gene-0.0, g69829, maker-scaffold32698-snap-gene-0.3, maker-scaffold01106-augustus-gene-0.39, g42689, maker-scaffold16412-snap-gene-0.8, maker-scaffold02288-augustus-gene-0.30, maker-scaffold17526-snap-gene-0.5, g25527, g60468, g33552, g3700, g4437, maker-scaffold14907-augustus-gene-0.3, g24621, g27340, snap_masked-scaffold33361-abinit-gene-0.4, g78649, maker-scaffold00890-augustus-gene-0.33, g12481, g14025, g52623, maker-scaffold01102-snap-gene-0.30, g111, g79354,
g65288, g14218, g5518, g43276, g8977, g79117, maker-scaffold04669-snap-gene-0.20, g62418, g59592, g39971, g63946, augustus_masked-scaffold16149-abinit-gene-0.1, g1492, g38697, maker-scaffold04058-snap-gene-0.24, snap_masked-scaffold06838-abinit-gene-0.8, maker-scaffold00610-augustus-gene-0.38, g32483, g17160, g31864, g52861, g62054, g11365, g19604, g58569,
g34274, g58760, g865, maker-scaffold02579-augustus-gene-0.20, snap_masked-scaffold09510-abinit-gene-0.2, g33036, g76796, maker-scaffold23518-snap-gene-0.8, g57798, g47476, augustus_masked-scaffold01201-abinit-gene-0.9, g19477, g49834, g6210, maker-scaffold06746-snap-gene-0.13, g17667, g43620, g28159, g908, g63053, g53617, g42500, g34826, augustus_masked-scaffold35667-abinit-gene-0.1, g29228,
g61536, g74077, g54361, g30551, maker-scaffold00774-augustus-gene-0.47, g14594, maker-scaffold01052-snap-gene-0.32, maker-scaffold00038-augustus-gene-1.29, g14414, g45498, g56800, g48067, g72208, maker-scaffold09614-augustus-gene-0.3, g55082, g7957, g6132, snap_masked-scaffold23014-abinit-gene-0.2, g15397, g64447, augustus_masked-scaffold17878-abinit-gene-0.0, g7593, augustus_masked-scaffold05029-abinit-gene-0.2, g51130, maker-scaffold09004-snap-gene-0.5,
maker-scaffold00178-snap-gene-1.37, g33791, g35527, g26867, g1511, g11747, g13805, maker-scaffold03988-augustus-gene-0.25, maker-scaffold00892-augustus-gene-0.48, maker-scaffold13854-snap-gene-0.5, g55684, g51766, g22843, g32582, augustus_masked-scaffold08461-abinit-gene-0.2, g37717, g40005, g48135, g3255, g9416, g70686, g72605, g24132, g10647, g4051,
g38522, g53293, augustus_masked-scaffold10014-abinit-gene-0.0, g68798, g66262, g53032, g9607, maker-scaffold17841-snap-gene-0.8, g65427, g53989, maker-scaffold00030-augustus-gene-1.54, g406, snap_masked-scaffold37502-abinit-gene-0.2, g43862, g61567, g11280, g58913, g62069, maker-scaffold01478-augustus-gene-0.33, g21018, augustus_masked-scaffold00673-abinit-gene-0.10, maker-scaffold12173-augustus-gene-0.10, maker-scaffold00844-augustus-gene-0.29, g64259, maker-scaffold09156-augustus-gene-0.6,
g6557, g24882, g72385, g17769, g40004, augustus_masked-scaffold12777-abinit-gene-0.0, g48046, g17132, g23360, g36539, g37, maker-scaffold05868-snap-gene-0.10, g38533, augustus_masked-scaffold14705-abinit-gene-0.0, g48070, g19151, g74450, g67019, g51415, maker-scaffold00859-snap-gene-0.59, g32813, g38262, g32862, g49163, g49672,
g70729, maker-scaffold00037-snap-gene-0.28, g56105, g68027, g44350, g724, augustus_masked-scaffold06558-abinit-gene-0.1, g72957, maker-scaffold08331-snap-gene-0.11, maker-scaffold29992-augustus-gene-0.2, g18497, g36939, maker-scaffold01815-augustus-gene-0.26, maker-scaffold14122-augustus-gene-0.7, g17027, g56560, g31271, snap_masked-scaffold10137-abinit-gene-0.3, g47136, g11538, maker-scaffold00120-augustus-gene-0.23, g19125, g64855, g6084, g15771,
g76983, g10879, g30271, g49179, g29650, g74809, g59388, g50615, g48891, g59845, maker-scaffold15042-snap-gene-0.8, g10163, g22011, maker-scaffold02331-snap-gene-0.39, g70861, snap_masked-scaffold36395-abinit-gene-0.5, maker-scaffold04023-snap-gene-0.24, g2073, g20611, g35477, maker-scaffold25939-snap-gene-0.4, g17047, g56248, g44409, snap_masked-scaffold15783-abinit-gene-0.1,
g5756, g50514, g2676, g62762, g65511, g5696, g72414, maker-scaffold01295-augustus-gene-0.34, g79077, g43535, g16336, g39772, augustus_masked-scaffold00431-abinit-gene-0.11, maker-scaffold13524-augustus-gene-0.4, maker-scaffold00419-snap-gene-0.41, snap_masked-scaffold03084-abinit-gene-0.16, g60647, g20172, g35738, maker-scaffold06330-snap-gene-0.10, g2545, g23981, g3804, g17373, g6844,
g2497, maker-scaffold30703-snap-gene-0.0, g19774, snap_masked-scaffold28552-abinit-gene-0.2, g42435, g69984, g31801, g36785, g53579, g76902, g42298, g79146, g1181, maker-scaffold03217-snap-gene-0.15, g2254, maker-scaffold14520-augustus-gene-0.11, g54510, g21940, g16006, g13271, g6830, g62244, g49229, g27196, augustus_masked-scaffold02771-abinit-gene-0.2,
g61656, augustus_masked-scaffold00491-abinit-gene-0.12, snap_masked-scaffold08379-abinit-gene-0.11, augustus_masked-scaffold16218-abinit-gene-0.0, g4894, g19737, g52911, g32969, augustus_masked-scaffold00416-abinit-gene-0.3, g61625, g46536, maker-scaffold05544-augustus-gene-0.8, g63500, g4603, g41737, g7312, g13578, g63414, g47603, g70692, g77523, g40258, maker-scaffold08352-snap-gene-0.7, augustus_masked-scaffold16923-abinit-gene-0.0, g74303,
maker-scaffold14358-snap-gene-0.5, g56873, g19885, g2314, augustus_masked-scaffold03418-abinit-gene-0.0, g13853, g20225, augustus_masked-scaffold07322-abinit-gene-0.6, snap_masked-scaffold05222-abinit-gene-0.9, g21260, g487, augustus_masked-scaffold01355-abinit-gene-0.0, g7130, g34031, g14750, g13178, g69623, augustus_masked-scaffold00403-abinit-gene-0.0, maker-scaffold00401-snap-gene-0.14, g19603, augustus_masked-scaffold03686-abinit-gene-0.2, g30600, g30657, g55764, maker-scaffold05834-augustus-gene-0.19,
g2721, g18257, g76189, g6016, snap_masked-scaffold07687-abinit-gene-0.7, g29568, g50888, g4935, g6932, augustus_masked-scaffold14421-abinit-gene-0.1, augustus_masked-scaffold24798-abinit-gene-0.0, g72146, g17655, maker-scaffold16461-augustus-gene-0.3, g43119, g65649, g20986, g2275, g24218, maker-scaffold08526-augustus-gene-0.6, snap_masked-scaffold00936-abinit-gene-0.34, g29053, g72236, maker-scaffold10115-augustus-gene-0.7, augustus_masked-scaffold03900-abinit-gene-0.0,
snap_masked-scaffold05614-abinit-gene-0.9, g33851, maker-scaffold05589-augustus-gene-0.17, g42004, g31266, g24622, g44371, g18382, g78575, maker-scaffold08458-augustus-gene-0.8, g55676, g61066, g42842, augustus_masked-scaffold07644-abinit-gene-0.1, g6251, g57533, augustus_masked-scaffold06018-abinit-gene-0.1, g40378, g22329, maker-scaffold05420-augustus-gene-0.11, g78142, g7185, g16031, maker-scaffold09442-augustus-gene-0.7, maker-scaffold06893-snap-gene-0.17,
g74243, g9635, g6066, g12132, g19162, g15050, g8568, augustus_masked-scaffold22389-abinit-gene-0.0, g66781, snap_masked-scaffold04675-abinit-gene-0.16, g46030, g27392, g26406, g8959, g14962, augustus_masked-scaffold10363-abinit-gene-0.0, g26005, g49069, g15799, g63973, augustus_masked-scaffold07650-abinit-gene-0.1, maker-scaffold04232-snap-gene-0.22, g13823, snap_masked-scaffold11205-abinit-gene-0.2, g67849,
g3415, g55934, augustus_masked-scaffold10363-abinit-gene-0.1, g42102, g43565, g46679, g28302, g1403, g3682, g46989, maker-scaffold09597-snap-gene-0.9, snap_masked-scaffold02187-abinit-gene-0.17, g72266, g28742, g25618, g37116, g6054, g5981, g6476, maker-scaffold00662-snap-gene-0.38, g63538, maker-scaffold00136-snap-gene-0.36, g80161, g69077, g58002,
snap_masked-scaffold00806-abinit-gene-0.31, g55139, g16710, g42966, g55202, g27264, g65024, snap_masked-scaffold02286-abinit-gene-0.18, g28393, g19988, g8086, g60565, g14946, g72520, g46275, g27508, g4810, g69386, augustus_masked-scaffold02370-abinit-gene-0.10, snap_masked-scaffold32004-abinit-gene-0.1, augustus_masked-scaffold01372-abinit-gene-0.2, g8056, g71984, g75445, augustus_masked-scaffold00752-abinit-gene-0.0,
g2642, g50585, snap_masked-scaffold04470-abinit-gene-0.10, augustus_masked-scaffold12683-abinit-gene-0.1, g74170, g10164, maker-scaffold01240-snap-gene-0.25, g72252, g52418, g58836, g38041, maker-scaffold04745-augustus-gene-0.13, g39479, g30172, g5186, g65072, g20437, g13075, g59361, maker-scaffold01281-snap-gene-0.39, g29173, g60771, g60668, g36443, g28235,
g19606, maker-scaffold09623-augustus-gene-0.11, maker-scaffold21542-snap-gene-0.3, g7310, g7062, g8813, augustus_masked-scaffold05497-abinit-gene-0.0, augustus_masked-scaffold05557-abinit-gene-0.0, g53353, g78709, g40350, g30134, g64951, g17279, augustus_masked-scaffold03576-abinit-gene-0.4, g59153, g76082, g31415, g23100, maker-scaffold05457-snap-gene-0.18, g60128, g20128, g74087, g28960, g70754,
g12280, g27624, augustus_masked-scaffold01343-abinit-gene-0.4, maker-scaffold15213-augustus-gene-0.2, g10754, g38494, g41026, g14958, g34420, g34911, g79559, g32050, g73439, maker-scaffold05039-augustus-gene-0.14, augustus_masked-scaffold06696-abinit-gene-0.3, maker-scaffold07220-augustus-gene-0.10, g27895, g47949, g2146, g68251, g10248, g66874, g14621, g14233, g68340,
g73856, g694, g25581, maker-scaffold02205-snap-gene-0.37, g5672, maker-scaffold11583-augustus-gene-0.6, maker-scaffold11283-augustus-gene-0.9, maker-scaffold33143-snap-gene-0.3, g21669, g66359, g77949, g76241, g14584, g71125, g64987, g17770, maker-scaffold02240-augustus-gene-0.25, g54660, g843, g15985, maker-scaffold10505-snap-gene-0.8, g65959, maker-scaffold00418-snap-gene-1.11, g9515, g5787,
g21303, snap_masked-scaffold16812-abinit-gene-0.7, g72250, g6870, snap_masked-scaffold12019-abinit-gene-0.1, augustus_masked-scaffold03313-abinit-gene-0.4, maker-scaffold14996-snap-gene-0.9, g35288, g40312, augustus_masked-scaffold04097-abinit-gene-0.4, maker-scaffold07370-snap-gene-0.8, g36280, maker-scaffold01141-augustus-gene-0.28, g42142, maker-scaffold01619-snap-gene-0.31, g2683, g55440, g24323, g6798, g16571, g56535, g44874, maker-scaffold35206-augustus-gene-0.5, g11098, g23098,
maker-scaffold08335-augustus-gene-0.10, g34377, maker-scaffold04136-augustus-gene-0.12, g23950, snap_masked-scaffold36870-abinit-gene-0.2, g21276, g18214, g61453, g50247, g13360, g3509, g49919, g44126, g47466, maker-scaffold14398-augustus-gene-0.0, g3329, g69298, g67014, g31486, g26781, g70976, g9919, maker-scaffold06644-augustus-gene-0.13, g47137, g76860,
maker-scaffold00455-augustus-gene-0.44, g14075, maker-scaffold02057-snap-gene-0.35, g70579, g13444, g22564, g55019, g15373, g603, maker-scaffold00671-snap-gene-0.45, g396, g30882, augustus_masked-scaffold07479-abinit-gene-0.2, g44284, g25356, g44347, g65541, g45281, maker-scaffold03941-snap-gene-0.29, g22372, g56259, g75390, g55067, maker-scaffold12331-augustus-gene-0.6, g33917,
g28627, g31481, g57171, g9719, g40310, g3626, g2112, g15612, maker-scaffold01037-augustus-gene-0.41, augustus_masked-scaffold00111-abinit-gene-1.1, maker-scaffold08314-augustus-gene-0.11, augustus_masked-scaffold01607-abinit-gene-0.0, g9061, g15975, g54845, g23202, g66674, maker-scaffold00235-snap-gene-0.35, g69271, g33651, maker-scaffold01457-snap-gene-0.49, g71405, g30405, maker-scaffold00216-snap-gene-1.31, maker-scaffold01455-snap-gene-0.42,
g19156, g73394, g51128, snap_masked-scaffold02614-abinit-gene-0.5, maker-scaffold02334-snap-gene-0.23, maker-scaffold13976-snap-gene-0.5, g77180, g17773, g29350, g73374, maker-scaffold02145-snap-gene-0.28, g38495, g63473, g28322, g68009, augustus_masked-scaffold08858-abinit-gene-0.2, g26172, g51282, g79461, g22842, g50947, g3186, maker-scaffold06041-augustus-gene-0.4, snap_masked-scaffold01718-abinit-gene-0.21, g33997,
maker-scaffold02530-augustus-gene-0.31, g42381, g73462, maker-scaffold40004-augustus-gene-0.5, g65289, g22711, g59071, g44450, g44764, g72935, g8644, g33827, g29562, g48514, g21615, g41271, maker-scaffold28206-augustus-gene-0.2, g27794, g22484, maker-scaffold08656-snap-gene-0.10, snap_masked-scaffold23637-abinit-gene-0.1, maker-scaffold00185-snap-gene-0.23, g52764, g43413, g1546,
maker-scaffold00059-augustus-gene-1.43, snap_masked-scaffold04517-abinit-gene-0.14, maker-scaffold03124-snap-gene-0.15, g32796, maker-scaffold00861-augustus-gene-0.23, maker-scaffold13815-augustus-gene-0.4, g8155, maker-scaffold04664-snap-gene-0.18, g77809, g77605, g65373, augustus_masked-scaffold03688-abinit-gene-0.4, g4324, g50765, maker-scaffold10413-snap-gene-0.6, g49699, g80015, g44719, g7017, g61648, augustus_masked-scaffold06989-abinit-gene-0.1, g44879, g56776, g24253, augustus_masked-scaffold20734-abinit-gene-0.0,
augustus_masked-scaffold01046-abinit-gene-0.5, g21609, augustus_masked-scaffold02747-abinit-gene-0.0, g68351, g60071, augustus_masked-scaffold00036-abinit-gene-2.1, g44759, g11347, g52897, g45478, maker-scaffold35269-snap-gene-0.7, g74460, g45105, maker-scaffold06380-snap-gene-0.9, g62429, g45285, g74549, g54459, g3266, g44878, g63355, snap_masked-scaffold02061-abinit-gene-0.12, g8129, g8569, g36666,
g4393, g27220, g31972, g6912, augustus_masked-scaffold03101-abinit-gene-0.7, g49185, maker-scaffold06831-snap-gene-0.23, g42834, g71863, g62797, g74550, g49195, g75049, g51074, g4153, g14095, maker-scaffold12992-augustus-gene-0.4, g66153, g33502, g25017, g72265, g77777, g7324, g48086, augustus_masked-scaffold00879-abinit-gene-0.8,
g12373, snap_masked-scaffold04212-abinit-gene-0.17, maker-scaffold00213-augustus-gene-0.33, g45372, g20450, g53443, g38284, g52724, g69174, g46956, g704, g22057, maker-scaffold01398-snap-gene-0.38, maker-scaffold17458-snap-gene-0.3, g16641, g31661, augustus_masked-scaffold09514-abinit-gene-0.2, g4220, maker-scaffold02186-augustus-gene-0.14, maker-scaffold07029-augustus-gene-0.11, g75687, g68261, maker-scaffold04207-snap-gene-0.26, g1290, g26129,
g15227, augustus_masked-scaffold01233-abinit-gene-0.6, g69069, g36210, g53651, augustus_masked-scaffold32185-abinit-gene-0.1, g77640, g52710, augustus_masked-scaffold09018-abinit-gene-0.0, g77200, g74078, g2702, g39015, g44404, g37950, g41084, maker-scaffold00237-augustus-gene-0.27, g751, g34346, augustus_masked-scaffold00489-abinit-gene-0.8, g27965, maker-scaffold01727-augustus-gene-0.36, g40385, g20467, augustus_masked-scaffold15873-abinit-gene-0.1,
g57470, g11563, snap_masked-scaffold00178-abinit-gene-1.18, g37715, g42823, augustus_masked-scaffold00195-abinit-gene-1.8, g31973, augustus_masked-scaffold01186-abinit-gene-0.9, g47653, g14022, snap_masked-scaffold00708-abinit-gene-0.32, g34813, g39375, g59522, g65347, maker-scaffold00954-snap-gene-0.34, g60978, g31359, g51086, g20169, g31614, g56665, maker-scaffold00340-augustus-gene-1.10, maker-scaffold16654-snap-gene-0.3, g46533,
augustus_masked-scaffold11175-abinit-gene-0.1, g67744, maker-scaffold02834-augustus-gene-0.18, g29884, augustus_masked-scaffold33138-abinit-gene-0.1, maker-scaffold09092-augustus-gene-0.2, augustus_masked-scaffold23039-abinit-gene-0.0, g8710, maker-scaffold01951-snap-gene-0.46, g55843, maker-scaffold03113-augustus-gene-0.13, g36305, augustus_masked-scaffold15993-abinit-gene-0.0, augustus_masked-scaffold00118-abinit-gene-1.2, g18944, maker-scaffold03952-augustus-gene-0.13, g32465, g1178, g2859, g4808, g34133, g27549, snap_masked-scaffold05793-abinit-gene-0.11, g45094, augustus_masked-scaffold08353-abinit-gene-0.0,
g55502, g65882, maker-scaffold02829-snap-gene-0.26, maker-scaffold00102-augustus-gene-1.27, snap_masked-scaffold04212-abinit-gene-0.20, maker-scaffold02056-augustus-gene-0.28, g11551, g68836, g43582, g49118, g10119, snap_masked-scaffold13639-abinit-gene-0.4, g52000, g32984, g1049, g61203, g53153, g78793, g7509, g14413, g55618, maker-scaffold00674-snap-gene-0.44, g72562, g17358, g26463,
g12028, g69861, g7386, maker-scaffold00286-augustus-gene-0.28, maker-scaffold01610-augustus-gene-0.42, g75444, g11029, g62647, maker-scaffold02862-augustus-gene-0.23, g50005, maker-scaffold01049-augustus-gene-0.35, augustus_masked-scaffold04515-abinit-gene-0.2, g25761, maker-scaffold05339-snap-gene-0.12, snap_masked-scaffold02707-abinit-gene-0.9, g23258, g5605, g27985, g21637, g38170, g29663, g56561, g35131, g50256, g19297,
g60769, g21081, g46543, g19124, g17590, g50228, g57592, g12569, g25709, g8232, g38360, g30745, g2818, g47276, g3903, g19781, g60616, g60703, g34934, maker-scaffold11722-snap-gene-0.10, g16092, maker-scaffold03052-augustus-gene-0.22, maker-scaffold11523-snap-gene-0.10, g7145, g35739,
g63880, g33568, g14950, g46209, g8376, g44314, g47546, g80019, maker-scaffold06506-snap-gene-0.20, g27316, maker-scaffold16637-augustus-gene-0.3, g63517, maker-scaffold05761-augustus-gene-0.8, g6122, g8128, augustus_masked-scaffold03442-abinit-gene-0.1, g37262, g29229, g6691, g49429, maker-scaffold06001-augustus-gene-0.9, maker-scaffold04699-augustus-gene-0.11, maker-scaffold17093-snap-gene-0.7, g33642, maker-scaffold00653-augustus-gene-0.44,
g11923, g70429, g14516, g10066, g46273, maker-scaffold09233-augustus-gene-0.11, g37439, g48286, g62973, maker-scaffold09939-snap-gene-0.11, augustus_masked-scaffold01052-abinit-gene-0.0, g22775, g9954, g30599, g10559, g23257, g2113, g23479, g16993, maker-scaffold00384-snap-gene-0.36, g38042, g903, augustus_masked-scaffold20124-abinit-gene-0.2, augustus_masked-scaffold07673-abinit-gene-0.2, maker-scaffold24080-snap-gene-0.5,
g71406, g40309, augustus_masked-scaffold13639-abinit-gene-0.0, g53759, g48337, g72944, augustus_masked-scaffold02654-abinit-gene-0.9, augustus_masked-scaffold01919-abinit-gene-0.2, g51621, g2720, g2712, maker-scaffold10020-augustus-gene-0.7, g33887, maker-scaffold00083-augustus-gene-1.38, g54259, g18065, augustus_masked-scaffold07160-abinit-gene-0.2, maker-scaffold04520-snap-gene-0.19, maker-scaffold18979-snap-gene-0.4, g49113, maker-scaffold00451-augustus-gene-0.24, g26075, g8339, maker-scaffold01380-snap-gene-0.37, g32297,
g32814, g51779, g78185, g1522, maker-scaffold05788-augustus-gene-0.13, g40048, g33588, g65558, g8489, maker-scaffold05169-snap-gene-0.15, maker-scaffold24145-augustus-gene-0.3, g21239, g31515, maker-scaffold00834-augustus-gene-0.36, augustus_masked-scaffold03570-abinit-gene-0.4, g76049, augustus_masked-scaffold01555-abinit-gene-0.1, g47064, snap_masked-scaffold03040-abinit-gene-0.13, g78574, maker-scaffold02046-augustus-gene-0.27, g64481, g12814, g24515, g55899,
maker-scaffold02715-snap-gene-0.24, g43022, g23291, g52123, g41121, g4075, g58531, maker-scaffold13828-augustus-gene-0.7, maker-scaffold01366-snap-gene-0.27, maker-scaffold11289-augustus-gene-0.7, maker-scaffold01264-augustus-gene-0.51, g11425, maker-scaffold01219-augustus-gene-0.21, g44053, g63498, maker-scaffold00072-snap-gene-0.27, g50662, g45426, g28158, g19780, maker-scaffold00023-augustus-gene-0.22, g9601, g43412, augustus_masked-scaffold07569-abinit-gene-0.3, g51767,
g66896, g41500, maker-scaffold16170-augustus-gene-0.4, g27311, g25448, g61786, g12941, g30646, g32987, g23390, g31394, snap_masked-scaffold01196-abinit-gene-0.28, g36607, g71309, g58848, g65789, g38916, g68455, g62769, g54230, g32431, g34000, g19329, g75497, g15190,
g38534, maker-scaffold01614-snap-gene-0.30, g11737, maker-scaffold07788-snap-gene-0.9, augustus_masked-scaffold22287-abinit-gene-0.0, g33077, snap_masked-scaffold00516-abinit-gene-0.18, g17422, maker-scaffold04341-snap-gene-0.21, augustus_masked-scaffold03083-abinit-gene-0.2, g43947, maker-scaffold00060-snap-gene-1.66, g69334, g69239, g50248, g21812, g73857, snap_masked-scaffold17102-abinit-gene-0.8, maker-scaffold01814-snap-gene-0.34, g453, g63651, g68678, maker-scaffold25417-augustus-gene-0.3, maker-scaffold06730-augustus-gene-0.21, g7717,
augustus_masked-scaffold03202-abinit-gene-0.8, g73752, g61438, g11571, snap_masked-scaffold00105-abinit-gene-0.19, g57509, g74086, g49584, g53340, g18949, g63452, maker-scaffold00415-snap-gene-1.17, g6507, g63526, g17306, g61962, maker-scaffold06617-snap-gene-0.13, g56299, g19193, g6435, maker-scaffold04586-snap-gene-0.14, g77144, g59800, augustus_masked-scaffold00527-abinit-gene-0.1, g63235,
maker-scaffold14738-snap-gene-0.5, g44451, g36517, g3668, g25307, g52869, g3998, g61724, g43769, maker-scaffold01189-augustus-gene-0.31, g2670, g44772, g20173, g3529, g5262, g37660, augustus_masked-scaffold05182-abinit-gene-0.9, g28954, g77964, augustus_masked-scaffold23485-abinit-gene-0.1, g37412, maker-scaffold02793-snap-gene-0.22, g64428, g28372, g29025,
g57642, g263, augustus_masked-scaffold03184-abinit-gene-0.0, g76734, g8857, g2557, g48826, g65489, g42703, augustus_masked-scaffold04080-abinit-gene-0.5, g35251, g8544, g66570, augustus_masked-scaffold21313-abinit-gene-0.2, g66697, g68622, augustus_masked-scaffold35855-abinit-gene-0.2, g41195, g15620, maker-scaffold01966-snap-gene-0.34, g78691, g34812, g29825, g67418, g22488,
g64988, g43511, g43038, g26485, g48685, g23051, g11133, g43318, g23163, g49867, g23191, maker-scaffold03189-augustus-gene-0.21, g57607, g79678, g7612, g30923, g47283, g51374, g38915, g14400, g47474, snap_masked-scaffold11222-abinit-gene-0.6, maker-scaffold02203-augustus-gene-0.25, g31959, g1439,
maker-scaffold00793-snap-gene-0.26, g2767, g33923, g69728, g29379, g62299, g29980, g52791, g20277, g59442, augustus_masked-scaffold08733-abinit-gene-0.2, g1980, maker-scaffold28268-snap-gene-0.4, g20999, g56455, g7175, g10328, augustus_masked-scaffold14226-abinit-gene-0.2, snap_masked-scaffold16925-abinit-gene-0.5, maker-scaffold00523-augustus-gene-0.25, g33291, augustus_masked-scaffold38126-abinit-gene-0.0, g69555, maker-scaffold01253-augustus-gene-0.23, g17334,
maker-scaffold01313-snap-gene-0.47, g29826, g34782, maker-scaffold11541-snap-gene-0.8, g48115, g26777, g71616, augustus_masked-scaffold30969-abinit-gene-0.0, g13470, g60965, g75389, g23053, g63044, g22886, g30477, g62656, g685, g909, g42495, maker-scaffold05341-snap-gene-0.20, g5321, augustus_masked-scaffold08225-abinit-gene-0.2, maker-scaffold02733-augustus-gene-0.27, g58887, g35845,
g51484, g61740, g635, maker-scaffold07160-snap-gene-0.14, maker-scaffold00267-augustus-gene-0.23, g28371, g36581, maker-scaffold11845-augustus-gene-0.7, maker-scaffold00285-snap-gene-0.40, maker-scaffold24099-snap-gene-0.4, g17519, g27253, g56418, g36417, g61545, g60768, maker-scaffold17516-snap-gene-0.8, g13803, g16859, g42660, g44979, g66967, g40329
